Polypeptide chain elongation in Aestuariibaculum suncheonense

Class: Protein biosynthesis. Proteins placed by automatic annotation (unreviewed entries).

Other members. Genes: efp (ICJ84_08745, A0A8J6QI11)
